Phytohormone action > auxin > conjugation and degradation > indole-3-acetic acid-amido synthetase
Brassica oleracea, MapMan bin assignment (PLAZA 5.0)

Identifier: 11.2.3.1
Parent bin: Phytohormone action > auxin > conjugation and degradation

Genes assigned to this bin (7):
BolC1t00171H, BolC1t02285H, BolC2t07793H, BolC3t14122H, BolC7t46018H, BolC8t51575H, BolC9t54156H
